Lelliottia_amnigena_S31_bc31_testmultiplegenomes (TheMEMOLab/SalmonMicrobialGenomeAtlas_SMGA): superpathway of chorismate metabolism
Organism: Lelliottia amnigena
7 reactions and 15 genes.
The model file names no subsystems; reactions are grouped by the subsystem or pathway that their identifiers have in BiGG, VMH, KEGG or MetaCyc, so a group may be only a fragment of its pathway.

1. GTP 7 8 8 9 dihydrolase, EC 3.5.4.16
   H2O + GTP -> H+ + Formate + 2-Amino-4-hydroxy-6-(erythro-1,2,3-trihydroxypropyl)dihydropteridine triphosphate  (cytosol)
   Genes: (Lelliottia_amnigena_S31_bc31__testmultiplegenomes.RAST.CDS.5562 or Lelliottia_amnigena_S31_bc31__testmultiplegenomes.RAST.CDS.5561 or Lelliottia_amnigena_S31_bc31__testmultiplegenomes.RAST.CDS.5559 or Lelliottia_amnigena_S31_bc31__testmultiplegenomes.RAST.CDS.5560) or (Lelliottia_amnigena_S31_bc31__testmultiplegenomes.RAST.CDS.7157 or Lelliottia_amnigena_S31_bc31__testmultiplegenomes.RAST.CDS.7156)

2. ENTF RXNc, EC 2.7.7.-
   ATP + L-Serine -> Diphosphate + L-seryl-AMP  (cytosol)
   Genes: Lelliottia_amnigena_S31_bc31__testmultiplegenomes.RAST.CDS.235 or Lelliottia_amnigena_S31_bc31__testmultiplegenomes.RAST.CDS.234

3. ATP 2 3 dihydroxybenzoate adenylyltransferase, EC 2.7.7.58
   ATP + 2,3-Dihydroxybenzoate -> Diphosphate + (2,3-Dihydroxybenzoyl)adenylate  (cytosol)
   Genes: Lelliottia_amnigena_S31_bc31__testmultiplegenomes.RAST.CDS.223 or Lelliottia_amnigena_S31_bc31__testmultiplegenomes.RAST.CDS.224

4. 1 4 dihydroxy 2 naphthoate octaprenyltransferase, EC 2.5.1.74
   1,4-Dihydroxy-2-naphthoate + All-trans-Octaprenyl diphosphate -> Diphosphate + CO2 + 2-Demethylmenaquinol 8  (cytosol)
   Genes: Lelliottia_amnigena_S31_bc31__testmultiplegenomes.RAST.CDS.2381 or Lelliottia_amnigena_S31_bc31__testmultiplegenomes.RAST.CDS.2382

5. ADOMET DMK METHYLTRANSFER RXNc, EC 2.1.1.163
   S-Adenosyl-L-methionine + 2-Demethylmenaquinol 8 <-> H+ + S-Adenosyl-L-homocysteine + Menaquinol 8  (cytosol)
   Genes: Lelliottia_amnigena_S31_bc31__testmultiplegenomes.RAST.CDS.2533

6. 5 demethylubiquinone 8 methyltransferase, EC 2.1.1.64
   S-Adenosyl-L-methionine + 2-Octaprenyl-3-methyl-5-hydroxy-6-methoxy-1,4-benzoquinol <-> H+ + S-Adenosyl-L-homocysteine + Ubiquinol-8  (cytosol)
   Genes: Lelliottia_amnigena_S31_bc31__testmultiplegenomes.RAST.CDS.7053 or Lelliottia_amnigena_S31_bc31__testmultiplegenomes.RAST.CDS.7054

7. 2 OCTAPRENYL METHOXY BENZOQ METH RXNc, EC 2.1.1.201
   S-Adenosyl-L-methionine + 2-Octaprenyl-6-methoxy-1,4-benzoquinol <-> H+ + S-Adenosyl-L-homocysteine + 2-Octaprenyl-3-methyl-6-methoxy- 1,4-benzoquinol  (cytosol)
   Genes: Lelliottia_amnigena_S31_bc31__testmultiplegenomes.RAST.CDS.2533